1,4-dihydroxy-2-naphthoate biosynthesis in Halarchaeum grantii

Class: Quinol/quinone metabolism. Proteins placed by automatic annotation (unreviewed entries).

Sub-pathway: 1,4-dihydroxy-2-naphthoate from chorismate
Step 2 of 7: 2-succinyl-5-enolpyruvyl-6-hydroxy-3-cyclohexene-1-carboxylic-acid synthase (EC 2.2.1.9). Genes: menD (GCM10009037_01590, A0A830F8L8)
  isochorismate + 2-oxoglutarate + H(+) = 5-enolpyruvoyl-6-hydroxy-2-succinyl-cyclohex-3-ene-1-carboxylate + CO2 [RHEA:25593]
Step 4 of 7: o-succinylbenzoate synthase (EC 4.2.1.113). Genes: menC (GCM10009037_02450, A0A830ERD3)
  (1R,6R)-6-hydroxy-2-succinyl-cyclohexa-2,4-diene-1-carboxylate = 2-succinylbenzoate + H2O [RHEA:10196]
Step 6 of 7: 1,4-dihydroxy-2-naphthoyl-CoA synthase (EC 4.1.3.36). Genes: menB (GCM10009037_01610, A0A830F5S0)
  2-succinylbenzoyl-CoA + H(+) = 1,4-dihydroxy-2-naphthoyl-CoA + H2O [RHEA:26562]
